Organism: Engelhardtia mirabilis. Proteins placed by automatic annotation (unreviewed entries).

Sub-pathway: L-threonine from L-aspartate
Step 4 of 5: homoserine kinase (EC 2.7.1.39). Genes: thrB (Pla133_34560, A0A518BMZ9)
  L-homoserine + ATP = O-phospho-L-homoserine + ADP + H(+) [RHEA:13985]

Pathway: L-threonine biosynthesis (amino-acid biosynthesis) in Engelhardtia mirabilis.
